Organism: Pan paniscus
Source: Rat Genome Database Pathway Ontology annotations
Evidence codes: ISO sequence orthology

Genes annotated directly (12):
- UMPS (uridine monophosphate synthetase): ISO PMID:15096496
- NME4 (NME/NM23 nucleoside diphosphate kinase 4): ISO PMID:11768308
- CTPS1 (CTP synthase 1): ISO PMID:12678497
- CMPK2 (cytidine/uridine monophosphate kinase 2): ISO PMID:192455
- NME6 (NME/NM23 nucleoside diphosphate kinase 6): ISO PMID:11768308
- LOC100979710 (nucleoside diphosphate kinase B): ISO PMID:11768308
- CAD (carbamoyl-phosphate synthetase 2, aspartate transcarbamylase, and dihydroorotase): ISO PMID:15096496
- NME3 (NME/NM23 nucleoside diphosphate kinase 3): ISO PMID:11768308
- DHODH (dihydroorotate dehydrogenase (quinone)): ISO PMID:15096496
- NME1 (NME/NM23 nucleoside diphosphate kinase 1): ISO PMID:11768308
- CMPK1 (cytidine/uridine monophosphate kinase 1): ISO PMID:12678497
- CTPS2 (CTP synthase 2): ISO PMID:20739275

Pathway: de novo pyrimidine biosynthetic pathway
In the de novo biosynthetic pathway, pyrimidines are synthesized from simple precursors. Six reactions carried out by three enzymes in higher eukaryotes result in the formation of UMP, the precursor of all other pyrimidine nucleotides.
Identifier: PW:0000862
Parent terms: is a pyrimidine biosynthetic pathway
